Methylglyoxal degradation in Fundicoccus ignavus

Class: Secondary metabolite metabolism. Proteins placed by automatic annotation (unreviewed entries).

Sub-pathway: (R)-lactate from methylglyoxal
Step 2 of 2: hydroxyacylglutathione hydrolase (EC 3.1.2.6). Genes: gloB (GIY09_01280, A0A6I2GGY6)
  an S-(2-hydroxyacyl)glutathione + H2O = a 2-hydroxy carboxylate + glutathione + H(+) [RHEA:21864]
